One subsystem of EMBL GEMs Desulfuromonas soudanensis WTL, a genome-scale metabolic model of Desulfuromonas soudanensis WTL: 105 reactions and 28 genes.
The model file names no subsystems; reactions are grouped by the subsystem or pathway that their identifiers have in BiGG, VMH, KEGG or MetaCyc, so a group may be only a fragment of its pathway.

1. 2-Acyl-sn-glycero-3-phosphoethanolamine (n-C12:0) transporter via facilitated diffusion (periplasm)
   2-Acyl-sn-glycero-3-phosphoethanolamine (n-C12:0) [periplasm] → 2-Acyl-sn-glycero-3-phosphoethanolamine (n-C12:0) [cytosol]

2. 2-Acyl-sn-glycero-3-phosphoethanolamine (n-C14:0) transporter via facilitated diffusion (periplasm)
   2-Acyl-sn-glycero-3-phosphoethanolamine (n-C14:0) [periplasm] → 2-Acyl-sn-glycero-3-phosphoethanolamine (n-C14:0) [cytosol]

3. 2-Acyl-sn-glycero-3-phosphoethanolamine (n-C14:1) transporter via facilitated diffusion (periplasm)
   2-Acyl-sn-glycero-3-phosphoethanolamine (n-C14:1) [periplasm] → 2-Acyl-sn-glycero-3-phosphoethanolamine (n-C14:1) [cytosol]

4. 2-Acyl-sn-glycero-3-phosphoethanolamine (n-C16:0) transporter via facilitated diffusion (periplasm)
   2-Acyl-sn-glycero-3-phosphoethanolamine (n-C16:0) [periplasm] → 2-Acyl-sn-glycero-3-phosphoethanolamine (n-C16:0) [cytosol]

5. 2-Acyl-sn-glycero-3-phosphoethanolamine (n-C16:1) transporter via facilitated diffusion (periplasm)
   2-Acyl-sn-glycero-3-phosphoethanolamine (n-C16:1) [periplasm] → 2-Acyl-sn-glycero-3-phosphoethanolamine (n-C16:1) [cytosol]

6. 2-Acyl-sn-glycero-3-phosphoethanolamine (n-C18:0) transporter via facilitated diffusion (periplasm)
   2-Acyl-sn-glycero-3-phosphoethanolamine (n-C18:0) [periplasm] → 2-Acyl-sn-glycero-3-phosphoethanolamine (n-C18:0) [cytosol]

7. 2-Acyl-sn-glycero-3-phosphoethanolamine (n-C18:1) transporter via facilitated diffusion (periplasm)
   2-Acyl-sn-glycero-3-phosphoethanolamine (n-C18:1) [periplasm] → 2-Acyl-sn-glycero-3-phosphoethanolamine (n-C18:1) [cytosol]

8. 2-Acyl-sn-glycero-3-phosphoglycerol (n-C12:0) transporter via facilitated diffusion (periplasm)
   2-Acyl-sn-glycero-3-phosphoglycerol (n-C12:0) [periplasm] → 2-Acyl-sn-glycero-3-phosphoglycerol (n-C12:0) [cytosol]

9. 2-Acyl-sn-glycero-3-phosphoglycerol (n-C14:0) transporter via facilitated diffusion (periplasm)
   2-Acyl-sn-glycero-3-phosphoglycerol (n-C14:0) [periplasm] → 2-Acyl-sn-glycero-3-phosphoglycerol (n-C14:0) [cytosol]

10. 2-Acyl-sn-glycero-3-phosphoglycerol (n-C14:1) transporter via facilitated diffusion (periplasm)
   2-Acyl-sn-glycero-3-phosphoglycerol (n-C14:1) [periplasm] → 2-Acyl-sn-glycero-3-phosphoglycerol (n-C14:1) [cytosol]

11. 2-Acyl-sn-glycero-3-phosphoglycerol (n-C16:0) transporter via facilitated diffusion (periplasm)
   2-Acyl-sn-glycero-3-phosphoglycerol (n-C16:0) [periplasm] → 2-Acyl-sn-glycero-3-phosphoglycerol (n-C16:0) [cytosol]

12. 2-Acyl-sn-glycero-3-phosphoglycerol (n-C16:1) transporter via facilitated diffusion (periplasm)
   2-Acyl-sn-glycero-3-phosphoglycerol (n-C16:1) [periplasm] → 2-Acyl-sn-glycero-3-phosphoglycerol (n-C16:1) [cytosol]

13. 2-Acyl-sn-glycero-3-phosphoglycerol (n-C18:0) transporter via facilitated diffusion (periplasm)
   2-Acyl-sn-glycero-3-phosphoglycerol (n-C18:0) [periplasm] → 2-Acyl-sn-glycero-3-phosphoglycerol (n-C18:0) [cytosol]

14. 2-Acyl-sn-glycero-3-phosphoglycerol (n-C18:1) transporter via facilitated diffusion (periplasm)
   2-Acyl-sn-glycero-3-phosphoglycerol (n-C18:1) [periplasm] → 2-Acyl-sn-glycero-3-phosphoglycerol (n-C18:1) [cytosol]

15. H+/Isovalerate symport (periplasm)
   H+ [periplasm] + 3-Methylbutanoic acid [periplasm] → H+ [cytosol] + 3-Methylbutanoic acid [cytosol]
   Genes: WP_053549923.1 or WP_053551757.1

16. Na+/Isovalerate symport (periplasm)
   Sodium [periplasm] + 3-Methylbutanoic acid [periplasm] → Sodium [cytosol] + 3-Methylbutanoic acid [cytosol]
   Genes: WP_053549923.1 or WP_053551757.1

17. 3OXOADPt LPAREN pp RPAREN
   H+ [periplasm] + 3-Oxoadipate [periplasm] ⇌ H+ [cytosol] + 3-Oxoadipate [cytosol]

18. 4 hydroxyphenylacetate transport in via proton symport periplasm
   H+ [periplasm] + 4-Hydroxyphenylacetate [periplasm] → H+ [cytosol] + 4-Hydroxyphenylacetate [cytosol]
   Genes: WP_082351370.1

19. Acetate reversible transport via proton symport (periplasm)
   Acetate [periplasm] + H+ [periplasm] ⇌ Acetate [cytosol] + H+ [cytosol]
   Genes: WP_053549923.1 or WP_053551757.1

20. Na+/Acetate symport (periplasm)
   Acetate [periplasm] + Sodium [periplasm] ⇌ Acetate [cytosol] + Sodium [cytosol]
   Genes: WP_053549923.1 or WP_053551757.1

21. Adenine transport via proton symport (reversible) (periplasm)
   Adenine [periplasm] + H+ [periplasm] ⇌ Adenine [cytosol] + H+ [cytosol]
   Genes: WP_053550041.1

22. D-alanyl-D-alanine (DalaDala) transport via ABC system (periplasm)
   ATP [cytosol] + H2O [cytosol] + D-Alanyl-D-alanine [periplasm] → ADP [cytosol] + D-Alanyl-D-alanine [cytosol] + H+ [cytosol] + Phosphate [cytosol]

23. Arsenite transporter via sodium antiport (periplasm)
   Arsenite [cytosol] + Sodium [periplasm] → Sodium [cytosol] + Arsenite [periplasm]
   Genes: WP_053552009.1

24. L-asparate transport via proton symport (3 H) (periplasm)
   L-Aspartate [periplasm] + 3 H+ [periplasm] → L-Aspartate [cytosol] + 3 H+ [cytosol]
   Genes: WP_053551376.1

25. Butanol transport via proton symport (periplasm)
   H+ [periplasm] + Butanol [periplasm] ⇌ H+ [cytosol] + Butanol [cytosol]

26. Butyrate transport via proton symport, reversible (periplasm)
   Butyrate (n-C4:0) [periplasm] + H+ [periplasm] ⇌ Butyrate (n-C4:0) [cytosol] + H+ [cytosol]
   Genes: WP_053549923.1 or WP_053551757.1

27. Butyrate transport via sodium symport (periplasm)
   Butyrate (n-C4:0) [periplasm] + Sodium [periplasm] → Butyrate (n-C4:0) [cytosol] + Sodium [cytosol]
   Genes: WP_053549923.1 or WP_053551757.1

28. CO2 transporter via diffusion (periplasm)
   CO2 [periplasm] ⇌ CO2 [cytosol]
   Genes: none (spontaneous)

29. D-alanine transport in via proton symport (periplasm)
   D-Alanine [periplasm] + H+ [periplasm] → D-Alanine [cytosol] + H+ [cytosol]

30. Ethanol reversible transport via diffusion (periplasm)
   Ethanol [periplasm] ⇌ Ethanol [cytosol]
   Genes: none (spontaneous)

31. Iron (III) transport via ABC system (GTP) (periplasm)
   GTP [cytosol] + H2O [cytosol] + Fe3+ [periplasm] → Fe3+ [cytosol] + GDP [cytosol] + H+ [cytosol] + Phosphate [cytosol]
   Genes: WP_053550199.1

32. Enterochelin transport (secretion)
   Enterochelin [cytosol] + H+ [periplasm] → H+ [cytosol] + Enterochelin [periplasm]

33. Fumarate transport via proton symport (3 H) (periplasm)
   Fumarate [periplasm] + 3 H+ [periplasm] → Fumarate [cytosol] + 3 H+ [cytosol]
   Genes: WP_053551376.1

34. Succinate:fumarate antiporter (periplasm)
   Succinate [cytosol] + Fumarate [periplasm] ⇌ Fumarate [cytosol] + Succinate [periplasm]
   Genes: WP_053551376.1

35. Succintate transport via proton symport (3 H) (periplasm)
   3 H+ [periplasm] + Succinate [periplasm] → 3 H+ [cytosol] + Succinate [cytosol]
   Genes: WP_053551376.1

36. Sn-glycerol-3-phosphoethanolamine transport via ABC system (periplasm)
   ATP [cytosol] + H2O [cytosol] + Sn-Glycero-3-phosphoethanolamine [periplasm] → ADP [cytosol] + Sn-Glycero-3-phosphoethanolamine [cytosol] + H+ [cytosol] + Phosphate [cytosol]

37. Sn-glycerol-3-phosphoglycerol transport via ABC system (periplasm)
   ATP [cytosol] + H2O [cytosol] + Glycerophosphoglycerol [periplasm] → ADP [cytosol] + Glycerophosphoglycerol [cytosol] + H+ [cytosol] + Phosphate [cytosol]

38. Glycerol-3-phosphate : phosphate antiporter (periplasm)
   Phosphate [cytosol] + Glycerol 3-phosphate [periplasm] → Glycerol 3-phosphate [cytosol] + Phosphate [periplasm]

39. Glycolate transport via sodium symport (periplasm)
   Glycolate [periplasm] + Sodium [periplasm] → Glycolate [cytosol] + Sodium [cytosol]
   Genes: WP_053551757.1

40. Glycerol transport via channel (periplasm)
   Glycerol [cytosol] ⇌ Glycerol [periplasm]
   Genes: none (spontaneous)

41. H2O transport via diffusion (periplasm)
   H2O [periplasm] ⇌ H2O [cytosol]
   Genes: none (spontaneous)

42. H2s transport (periplasm)
   Hydrogen sulfide [cytosol] → Hydrogen sulfide [periplasm]
   Genes: none (spontaneous)

43. Hydrogen transport diffusion (periplasm)
   H2 [periplasm] ⇌ H2 [cytosol]
   Genes: none (spontaneous)

44. Hexanoate transport via proton symport, reversible (periplasm)
   H+ [periplasm] + Hexanoate (n-C6:0) [periplasm] ⇌ H+ [cytosol] + Hexanoate (n-C6:0) [cytosol]

45. KDO(2)-lipid IV A transport via ABC system (periplasm)
   ATP [cytosol] + H2O [cytosol] + KDO(2)-lipid IV(A) [cytosol] → ADP [cytosol] + H+ [cytosol] + Phosphate [cytosol] + KDO(2)-lipid IV(A) [periplasm]
   Genes: WP_053550547.1 or WP_053552251.1

46. Malate transport via proton symport (3 H) (periplasm)
   3 H+ [periplasm] + L-Malate [periplasm] → 3 H+ [cytosol] + L-Malate [cytosol]
   Genes: WP_053551376.1

47. Methanol reversible transport via diffusion (periplasm)
   Methanol [periplasm] ⇌ Methanol [cytosol]
   Genes: none (spontaneous)

48. Methanesulfonate transport via ABC system (periplasm)
   ATP [cytosol] + H2O [cytosol] + Methanesulfonate [periplasm] → ADP [cytosol] + H+ [cytosol] + Methanesulfonate [cytosol] + Phosphate [cytosol]

49. Phosphatidate transport via ABC system (n-C12:0, periplasm)
   ATP [cytosol] + H2O [cytosol] + 1,2-didodecanoyl-sn-glycerol 3-phosphate [cytosol] → ADP [cytosol] + H+ [cytosol] + Phosphate [cytosol] + 1,2-didodecanoyl-sn-glycerol 3-phosphate [periplasm]
   Genes: WP_053550547.1 or WP_053552251.1

50. Phosphatidate transport via ABC system (n-C14:0, periplasm)
   ATP [cytosol] + H2O [cytosol] + 1,2-ditetradecanoyl-sn-glycerol 3-phosphate [cytosol] → ADP [cytosol] + H+ [cytosol] + Phosphate [cytosol] + 1,2-ditetradecanoyl-sn-glycerol 3-phosphate [periplasm]
   Genes: WP_053550547.1 or WP_053552251.1

51. Phosphatidate transport via ABC system (n-C14:1, periplasm)
   ATP [cytosol] + H2O [cytosol] + 1,2-ditetradec-7-enoyl-sn-glycerol 3-phosphate [cytosol] → ADP [cytosol] + H+ [cytosol] + Phosphate [cytosol] + 1,2-ditetradec-7-enoyl-sn-glycerol 3-phosphate [periplasm]
   Genes: WP_053550547.1 or WP_053552251.1

52. Phosphatidate transport via ABC system (n-C16:0, periplasm)
   ATP [cytosol] + H2O [cytosol] + 1,2-dihexadecanoyl-sn-glycerol 3-phosphate [cytosol] → ADP [cytosol] + H+ [cytosol] + Phosphate [cytosol] + 1,2-dihexadecanoyl-sn-glycerol 3-phosphate [periplasm]
   Genes: WP_053550547.1 or WP_053552251.1

53. Phosphatidate transport via ABC system (n-C16:1, periplasm)
   ATP [cytosol] + H2O [cytosol] + 1,2-dihexadec-9-enoyl-sn-glycerol 3-phosphate [cytosol] → ADP [cytosol] + H+ [cytosol] + Phosphate [cytosol] + 1,2-dihexadec-9-enoyl-sn-glycerol 3-phosphate [periplasm]
   Genes: WP_053550547.1 or WP_053552251.1

54. Phosphatidate transport via ABC system (n-C18:0, periplasm)
   ATP [cytosol] + H2O [cytosol] + 1,2-dioctadecanoyl-sn-glycerol 3-phosphate [cytosol] → ADP [cytosol] + H+ [cytosol] + Phosphate [cytosol] + 1,2-dioctadecanoyl-sn-glycerol 3-phosphate [periplasm]
   Genes: WP_053550547.1 or WP_053552251.1

55. Phosphatidate transport via ABC system (n-C18:1, periplasm)
   ATP [cytosol] + H2O [cytosol] + 1,2-dioctadec-11-enoyl-sn-glycerol 3-phosphate [cytosol] → ADP [cytosol] + H+ [cytosol] + Phosphate [cytosol] + 1,2-dioctadec-11-enoyl-sn-glycerol 3-phosphate [periplasm]
   Genes: WP_053550547.1 or WP_053552251.1

56. Phosphatidylethanolamine transport via ABC system (n-C12:0, periplasm)
   ATP [cytosol] + H2O [cytosol] + Phosphatidylethanolamine (didodecanoyl, n-C12:0) [cytosol] → ADP [cytosol] + H+ [cytosol] + Phosphate [cytosol] + Phosphatidylethanolamine (didodecanoyl, n-C12:0) [periplasm]
   Genes: WP_053550547.1 or WP_053552251.1

57. Phosphatidylethanolamine transport via ABC system (n-C14:0, periplasm)
   ATP [cytosol] + H2O [cytosol] + Phosphatidylethanolamine (ditetradecanoyl, n-C14:0) [cytosol] → ADP [cytosol] + H+ [cytosol] + Phosphate [cytosol] + Phosphatidylethanolamine (ditetradecanoyl, n-C14:0) [periplasm]
   Genes: WP_053550547.1 or WP_053552251.1

58. Phosphatidylethanolamine transport via ABC system (n-C14:1, periplasm)
   ATP [cytosol] + H2O [cytosol] + Phosphatidylethanolamine (ditetradec-7-enoyl, n-C14:1) [cytosol] → ADP [cytosol] + H+ [cytosol] + Phosphate [cytosol] + Phosphatidylethanolamine (ditetradec-7-enoyl, n-C14:1) [periplasm]
   Genes: WP_053550547.1 or WP_053552251.1

59. Phosphatidylethanolamine transport via ABC system (n-C16:0, periplasm)
   ATP [cytosol] + H2O [cytosol] + Phosphatidylethanolamine (dihexadecanoyl, n-C16:0) [cytosol] → ADP [cytosol] + H+ [cytosol] + Phosphate [cytosol] + Phosphatidylethanolamine (dihexadecanoyl, n-C16:0) [periplasm]
   Genes: WP_053550547.1 or WP_053552251.1

60. Phosphatidylethanolamine transport via ABC system (n-C16:1, periplasm)
   ATP [cytosol] + H2O [cytosol] + Phosphatidylethanolamine (dihexadec-9enoyl, n-C16:1) [cytosol] → ADP [cytosol] + H+ [cytosol] + Phosphate [cytosol] + Phosphatidylethanolamine (dihexadec-9enoyl, n-C16:1) [periplasm]
   Genes: WP_053550547.1 or WP_053552251.1

61. Phosphatidylethanolamine transport via ABC system (n-C18:0, periplasm)
   ATP [cytosol] + H2O [cytosol] + Phosphatidylethanolamine (dioctadecanoyl, n-C18:0) [cytosol] → ADP [cytosol] + H+ [cytosol] + Phosphate [cytosol] + Phosphatidylethanolamine (dioctadecanoyl, n-C18:0) [periplasm]
   Genes: WP_053550547.1 or WP_053552251.1

62. Phosphatidylethanolamine transport via ABC system (n-C18:1, periplasm)
   ATP [cytosol] + H2O [cytosol] + Phosphatidylethanolamine (dioctadec-11-enoyl, n-C18:1) [cytosol] → ADP [cytosol] + H+ [cytosol] + Phosphate [cytosol] + Phosphatidylethanolamine (dioctadec-11-enoyl, n-C18:1) [periplasm]
   Genes: WP_053550547.1 or WP_053552251.1

63. Phosphatidylglycerol transport via ABC system (n-C12:0, periplasm)
   ATP [cytosol] + H2O [cytosol] + Phosphatidylglycerol (didodecanoyl, n-C12:0) [cytosol] → ADP [cytosol] + H+ [cytosol] + Phosphate [cytosol] + Phosphatidylglycerol (didodecanoyl, n-C12:0) [periplasm]
   Genes: WP_053550547.1 or WP_053552251.1

64. Phosphatidylglycerol transport via ABC system (n-C14:0, periplasm)
   ATP [cytosol] + H2O [cytosol] + Phosphatidylglycerol (ditetradecanoyl, n-C14:0) [cytosol] → ADP [cytosol] + H+ [cytosol] + Phosphate [cytosol] + Phosphatidylglycerol (ditetradecanoyl, n-C14:0) [periplasm]
   Genes: WP_053550547.1 or WP_053552251.1

65. Phosphatidylglycerol transport via ABC system (n-C14:1, periplasm)
   ATP [cytosol] + H2O [cytosol] + Phosphatidylglycerol (ditetradec-7-enoyl, n-C14:1) [cytosol] → ADP [cytosol] + H+ [cytosol] + Phosphate [cytosol] + Phosphatidylglycerol (ditetradec-7-enoyl, n-C14:1) [periplasm]
   Genes: WP_053550547.1 or WP_053552251.1

66. Phosphatidylglycerol transport via ABC system (n-C16:0, periplasm)
   ATP [cytosol] + H2O [cytosol] + Phosphatidylglycerol (dihexadecanoyl, n-C16:0) [cytosol] → ADP [cytosol] + H+ [cytosol] + Phosphate [cytosol] + Phosphatidylglycerol (dihexadecanoyl, n-C16:0) [periplasm]
   Genes: WP_053550547.1 or WP_053552251.1

67. Phosphatidylglycerol transport via ABC system (n-C16:1, periplasm)
   ATP [cytosol] + H2O [cytosol] + Phosphatidylglycerol (dihexadec-9-enoyl, n-C16:1) [cytosol] → ADP [cytosol] + H+ [cytosol] + Phosphate [cytosol] + Phosphatidylglycerol (dihexadec-9-enoyl, n-C16:1) [periplasm]
   Genes: WP_053550547.1 or WP_053552251.1

68. Phosphatidylglycerol transport via ABC system (n-C18:0, periplasm)
   ATP [cytosol] + H2O [cytosol] + Phosphatidylglycerol (dioctadecanoyl, n-C18:0) [cytosol] → ADP [cytosol] + H+ [cytosol] + Phosphate [cytosol] + Phosphatidylglycerol (dioctadecanoyl, n-C18:0) [periplasm]
   Genes: WP_053550547.1 or WP_053552251.1

69. Phosphatidylglycerol transport via ABC system (n-C18:1, periplasm)
   ATP [cytosol] + H2O [cytosol] + Phosphatidylglycerol (dioctadec-11-enoyl, n-C18:1) [cytosol] → ADP [cytosol] + H+ [cytosol] + Phosphate [cytosol] + Phosphatidylglycerol (dioctadec-11-enoyl, n-C18:1) [periplasm]
   Genes: WP_053550547.1 or WP_053552251.1

70. Phosphatidylglycerophosphate transport via ABC system (n-C12:0, periplasm)
   ATP [cytosol] + H2O [cytosol] + Phosphatidylglycerophosphate (didodecanoyl, n-C12:0) [cytosol] → ADP [cytosol] + H+ [cytosol] + Phosphate [cytosol] + Phosphatidylglycerophosphate (didodecanoyl, n-C12:0) [periplasm]
   Genes: WP_053550547.1 or WP_053552251.1

71. Phosphatidylglycerophosphate transport via ABC system (n-C14:0, periplasm)
   ATP [cytosol] + H2O [cytosol] + Phosphatidylglycerophosphate (ditetradecanoyl, n-C14:0) [cytosol] → ADP [cytosol] + H+ [cytosol] + Phosphate [cytosol] + Phosphatidylglycerophosphate (ditetradecanoyl, n-C14:0) [periplasm]
   Genes: WP_053550547.1 or WP_053552251.1

72. Phosphatidylglycerophosphate transport via ABC system (n-C14:1, periplasm)
   ATP [cytosol] + H2O [cytosol] + Phosphatidylglycerophosphate (ditetradec-7-enoyl, n-C14:1) [cytosol] → ADP [cytosol] + H+ [cytosol] + Phosphate [cytosol] + Phosphatidylglycerophosphate (ditetradec-7-enoyl, n-C14:1) [periplasm]
   Genes: WP_053550547.1 or WP_053552251.1

73. Phosphatidylglycerophosphate transport via ABC system (n-C16:0, periplasm)
   ATP [cytosol] + H2O [cytosol] + Phosphatidylglycerophosphate (dihexadecanoyl, n-C16:0) [cytosol] → ADP [cytosol] + H+ [cytosol] + Phosphate [cytosol] + Phosphatidylglycerophosphate (dihexadecanoyl, n-C16:0) [periplasm]
   Genes: WP_053550547.1 or WP_053552251.1

74. Phosphatidylglycerophosphate transport via ABC system (n-C16:1, periplasm)
   ATP [cytosol] + H2O [cytosol] + Phosphatidylglycerophosphate (dihexadec-9-enoyl, n-C16:1) [cytosol] → ADP [cytosol] + H+ [cytosol] + Phosphate [cytosol] + Phosphatidylglycerophosphate (dihexadec-9-enoyl, n-C16:1) [periplasm]
   Genes: WP_053550547.1 or WP_053552251.1

75. Phosphatidylglycerophosphate transport via ABC system (n-C18:0, periplasm)
   ATP [cytosol] + H2O [cytosol] + Phosphatidylglycerophosphate (dioctadecanoyl, n-C18:0) [cytosol] → ADP [cytosol] + H+ [cytosol] + Phosphate [cytosol] + Phosphatidylglycerophosphate (dioctadecanoyl, n-C18:0) [periplasm]
   Genes: WP_053550547.1 or WP_053552251.1

76. Phosphatidylglycerophosphate transport via ABC system (n-C18:1, periplasm)
   ATP [cytosol] + H2O [cytosol] + Phosphatidylglycerophosphate (dioctadec-11-enoyl, n-C18:1) [cytosol] → ADP [cytosol] + H+ [cytosol] + Phosphate [cytosol] + Phosphatidylglycerophosphate (dioctadec-11-enoyl, n-C18:1) [periplasm]
   Genes: WP_053550547.1 or WP_053552251.1

77. Phosphate transport in via three Na+ symporter (periplasm)
   3 Sodium [periplasm] + Phosphate [periplasm] → 3 Sodium [cytosol] + Phosphate [cytosol]
   Genes: WP_082351405.1

78. Inorganic diphosphatase (one proton translocation) (periplasm), EC 3.6.1.1
   H2O [cytosol] + Diphosphate [cytosol] → 2 Phosphate [cytosol] + H+ [periplasm]
   Genes: WP_053551432.1

79. H+/Propionate symporter (periplasm)
   H+ [periplasm] + Propionate (n-C3:0) [periplasm] → H+ [cytosol] + Propionate (n-C3:0) [cytosol]
   Genes: WP_053549923.1 or WP_053551757.1

80. Na+/Propionate symporter (periplasm)
   Sodium [periplasm] + Propionate (n-C3:0) [periplasm] → Sodium [cytosol] + Propionate (n-C3:0) [cytosol]
   Genes: WP_053549923.1 or WP_053551757.1

81. Propanol transport in via proton symport (periplasm)
   H+ [periplasm] + 1-Propanol [periplasm] → H+ [cytosol] + 1-Propanol [cytosol]

82. L-Prolinylglycine (Pro-Gly) transport via ABC system (periplasm)
   ATP [cytosol] + H2O [cytosol] + L-Prolinylglycine [periplasm] → ADP [cytosol] + H+ [cytosol] + Phosphate [cytosol] + L-Prolinylglycine [cytosol]

83. Pyruvate reversible transport via proton symport (periplasm)
   H+ [periplasm] + Pyruvate [periplasm] ⇌ H+ [cytosol] + Pyruvate [cytosol]
   Genes: WP_053549923.1 or WP_053551757.1

84. Pyruvate transport via sodium symport
   Sodium [periplasm] + Pyruvate [periplasm] → Sodium [cytosol] + Pyruvate [cytosol]
   Genes: WP_053549923.1 or WP_053551757.1

85. D Tartrate facilitated transport periplasm
   D-tartrate [periplasm] ⇌ D-tartrate [cytosol]

86. D-tartrate transport via proton symport (3 H) (periplasm)
   3 H+ [periplasm] + D-tartrate [periplasm] → 3 H+ [cytosol] + D-tartrate [cytosol]
   Genes: WP_053551376.1

87. UHBZ1t LPAREN pp RPAREN
   H+ [periplasm] + 4-Hydroxybenzoate [periplasm] ⇌ 4-Hydroxybenzoate [cytosol] + H+ [cytosol]

88. Arsenate reversible transport via symport (periplasm)
   H+ [periplasm] + Arsenate [periplasm] ⇌ Arsenate [cytosol] + H+ [cytosol]

89. Arsenate transporter via sodium antiport (periplasm)
   Arsenate [cytosol] + Sodium [periplasm] → Sodium [cytosol] + Arsenate [periplasm]
   Genes: WP_053552009.1

90. Cadmium (Cd+2) transport out via proton antiport (periplasm)
   Cadmium [cytosol] + H+ [periplasm] + Potassium [periplasm] → H+ [cytosol] + Potassium [cytosol] + Cadmium [periplasm]
   Genes: (WP_053549213.1 and WP_053550707.1 and WP_053552347.1 and WP_082351180.1) or (WP_053549213.1 and WP_053551627.1 and WP_053551628.1 and WP_082351292.1)

91. Ammonium transport out via K+ antiport (periplasm)
   Potassium [cytosol] + Ammonium [periplasm] → Ammonium [cytosol] + Potassium [periplasm]
   Genes: WP_053551900.1 or WP_082351312.1

92. Cobalt transport out via proton antiporter (periplasm)
   Co2+ [cytosol] + H+ [periplasm] + Potassium [periplasm] → H+ [cytosol] + Potassium [cytosol] + Co2+ [periplasm]
   Genes: (WP_053549213.1 and WP_053550707.1 and WP_053552347.1 and WP_082351180.1) or (WP_053549213.1 and WP_053551627.1 and WP_053551628.1 and WP_082351292.1)

93. Iron(II) transport out via antiport (periplasm)
   Fe2+ [cytosol] + H+ [periplasm] + Potassium [periplasm] → H+ [cytosol] + Potassium [cytosol] + Fe2+ [periplasm]
   Genes: (WP_053549213.1 and WP_053550707.1 and WP_053552347.1 and WP_082351180.1) or (WP_053549213.1 and WP_053551627.1 and WP_053551628.1 and WP_082351292.1)

94. Iron (II) transport via ABC system (GTP) (periplasm)
   GTP [cytosol] + H2O [cytosol] + Fe2+ [periplasm] → Fe2+ [cytosol] + GDP [cytosol] + H+ [cytosol] + Phosphate [cytosol]
   Genes: WP_053550199.1

95. Nickel transport out via antiport (periplasm)
   Nickel [cytosol] + H+ [periplasm] + Potassium [periplasm] → H+ [cytosol] + Potassium [cytosol] + Nickel [periplasm]
   Genes: (WP_053549213.1 and WP_053550707.1 and WP_053552347.1 and WP_082351180.1) or (WP_053549213.1 and WP_053551627.1 and WP_053551628.1 and WP_082351292.1)

96. Zinc transport out via antiport (periplasm)
   Zinc [cytosol] + H+ [periplasm] + Potassium [periplasm] → H+ [cytosol] + Potassium [cytosol] + Zinc [periplasm]
   Genes: (WP_053549213.1 and WP_053550707.1 and WP_053552347.1 and WP_082351180.1) or (WP_053549213.1 and WP_053551627.1 and WP_053551628.1 and WP_082351292.1)

97. D-arabinose transport via proton symport (periplasm)
   H+ [periplasm] + D Arabinose [periplasm] → H+ [cytosol] + D Arabinose [cytosol]
   Genes: WP_053550620.1

98. D-arabinose transport via proton antiport (periplasm)
   H+ [periplasm] + D Arabinose [cytosol] → H+ [cytosol] + D Arabinose [periplasm]

99. Formate transport via proton symport (uptake only, periplasm)
   Formate [periplasm] + H+ [periplasm] → Formate [cytosol] + H+ [cytosol]
   Genes: WP_053550297.1

100. Formate transport via diffusion (cytoplasm to periplasm)
   Formate [cytosol] → Formate [periplasm]
   Genes: WP_053550297.1

101. Oxalate:Formate antiporter (periplasm)
   Formate [cytosol] + Oxalate [periplasm] ⇌ Oxalate [cytosol] + Formate [periplasm]
   Genes: WP_053552413.1

102. Glutathione export via ABC system (cytoplasm to periplasm)
   ATP [cytosol] + Reduced glutathione [cytosol] + H2O [cytosol] → ADP [cytosol] + H+ [cytosol] + Phosphate [cytosol] + Reduced glutathione [periplasm]
   Genes: WP_053550950.1

103. Reduced glutathione via ABC system (periplasm)
   ATP [cytosol] + H2O [cytosol] + Reduced glutathione [periplasm] → ADP [cytosol] + Reduced glutathione [cytosol] + H+ [cytosol] + Phosphate [cytosol]

104. Indole transport via proton symport, irreversible (periplasm)
   H+ [cytosol] + Indole [cytosol] → H+ [periplasm] + Indole [periplasm]
   Genes: WP_053549870.1 or (WP_053549870.1 and WP_053549871.1) or (WP_053549870.1 and WP_053549871.1 and WP_053551373.1) or (WP_053549870.1 and WP_053551278.1 and WP_053551373.1)

105. Indole transport via proton symport, reversible (periplasm)
   H+ [periplasm] + Indole [periplasm] ⇌ H+ [cytosol] + Indole [cytosol]

Subsystem: Transport, Inner Membrane